Ubiquinone biosynthesis in Tricholaema leucomelas

Class: Cofactor biosynthesis. Proteins placed by automatic annotation (unreviewed entries).

Member: 4-hydroxybenzoate polyprenyltransferase (EC 2.5.1.39). Genes: Ubiad1 (TRILEU_R10434, A0A852IFB6)
  all-trans-decaprenyl diphosphate + 4-hydroxybenzoate = 4-hydroxy-3-(all-trans-decaprenyl)benzoate + diphosphate [RHEA:44564]
  menadiol + (2E,6E,10E)-geranylgeranyl diphosphate = menaquinol-4 + diphosphate [RHEA:74083]
Other members. Genes: Coq9 (TRILEU_R10225, A0A852ING3), Coq8a (TRILEU_R02395, A0A852IWR2)
